Folate Metabolism in Hymenobacter mucosus DSM 28041
Subsystem of EMBL GEMs Hymenobacter mucosus DSM 28041, a genome-scale metabolic model of Hymenobacter mucosus DSM 28041. It holds 12 reactions and 9 genes.
The model file names no subsystems; reactions are grouped by the subsystem or pathway that their identifiers have in BiGG, VMH, KEGG or MetaCyc, so a group may be only a fragment of its pathway.

reaction | equation | compartment | EC | gene rule | PMID
AKP1: Alkaline phosphatase  Dihydroneopterin | 2-Amino-4-hydroxy-6-(erythro-1,2,3-trihydroxypropyl)dihydropteridine triphosphate + 3 H2O -> Dihydroneopterin + 2 H+ + 3 Phosphate | cytosol | 3.1.3.1 | WP_089334148.1 | -
GCALDD: Glycolaldehyde dehydrogenase | Glycolaldehyde + H2O + NAD+ -> Glycolate + 2 H+ + NADH | cytosol | 1.2.1.21 | WP_089332913.1 | -
HPPK: 2-amino-4-hydroxy-6-hydroxymethyldihydropteridine diphosphokinase | ATP + 2 Amino 4 hydroxy 6 hydroxymethyl 7 8 dihydropteridine -> AMP + H+ + 2 Amino 4 hydroxy 6 hydroxymethyl 7 8 dihydropteridine diphosphate | cytosol | - | - | -
FOLD3: Dihydropteroate synthase | 4-Aminobenzoate + 2 Amino 4 hydroxy 6 hydroxymethyl 7 8 dihydropteridine diphosphate -> Dihydropteroate + Diphosphate | cytosol | 2.5.1.15 | WP_089332383.1 | -
MTHFD: Methylenetetrahydrofolate dehydrogenase (NADP) | 5,10-Methylenetetrahydrofolate + NADP+ <-> 5,10-Methenyltetrahydrofolate + NADPH | cytosol | 1.5.1.5 | WP_089331424.1 | -
MTHFC: Methenyltetrahydrofolate cyclohydrolase | H2O + 5,10-Methenyltetrahydrofolate <-> 10-Formyltetrahydrofolate + H+ | cytosol | 3.5.4.9 | WP_089331424.1 | -
FTHFD: Formyltetrahydrofolate deformylase | 10-Formyltetrahydrofolate + H2O -> Formate + H+ + 5,6,7,8-Tetrahydrofolate | cytosol | 3.5.1.10 | WP_089332900.1 | -
THFAT: Tetrahydrofolate aminomethyltransferase | H2O + 5,10-Methenyltetrahydrofolate -> 5-Formyltetrahydrofolate + H+ | cytosol | 2.1.2.10 | WP_089332210.1 | -
FOMETRi: Aminomethyltransferase | 5-Formyltetrahydrofolate + H+ -> H2O + 5,10-Methenyltetrahydrofolate | cytosol | 2.1.2.10 | WP_089332369.1 | -
MTHFR3: 5 10 methylenetetrahydrofolatereductase  NADPH | 2 H+ + 5,10-Methylenetetrahydrofolate + NADPH -> 5-Methyltetrahydrofolate + NADP+ | cytosol | 1.5.1.20 | WP_045688795.1 | -
DHFOR2: Dihydrofolate reductase | 7,8-Dihydrofolate + NADP+ <-> NADPH + Folate | cytosol | - | WP_089332747.1 | -
FOLR2: Folate reductase | NADPH + Folate -> 7,8-Dihydrofolate + NADP+ | cytosol | 1.5.1.3 | WP_089332747.1 | -